Phospholipid biosynthesis in Candidatus Methanoplasma termitum MpT1

Genome GCF_000800805.1 (Thermoplasmatota); 3 of 8 orthologous groups present.

- Cls, Phosphatidylserine/phosphatidylglycerophosphate/cardiolipin synthase (COG1502; EC 2.7.8.8): Mpt1_RS00660 (WP_052399213.1, 507 aa), Mpt1_RS03615 (WP_158386746.1, 640 aa)
  a CDP-1,2-diacyl-sn-glycerol + L-serine = a 1,2-diacyl-sn-glycero-3-phospho-L-serine + CMP + H(+)
- PgsA, Phosphatidylglycerophosphate synthase (COG0558; EC 2.7.8.5): Mpt1_RS05870 (WP_048113055.1, 212 aa)
  a CDP-1,2-diacyl-sn-glycerol + sn-glycerol 3-phosphate = a 1,2-diacyl-sn-glycero-3-phospho-(1'-sn-glycero-3'-phosphate) + CMP + H(+)
- PgpA, Phosphatidylglycerophosphatase A (COG1267; EC 3.1.3.27): Mpt1_RS07215 (WP_052399220.1, 383 aa)
  a 1,2-diacyl-sn-glycero-3-phospho-(1'-sn-glycero-3'-phosphate) + H2O = a 1,2-diacyl-sn-glycero-3-phospho-(1'-sn-glycerol) + phosphate
Not found in this genome: PlsB (COG2937), PlsC (COG0204), CdsA (COG0575), Psd (COG0688), PgpB (COG0671)
